EMBL GEMs Alkalilimnicola ehrlichii MLHE 1: PHAs Metabolism
Organism: Alkalilimnicola ehrlichii MLHE 1
24 reactions and 2 genes.
The model file names no subsystems; reactions are grouped by the subsystem or pathway that their identifiers have in BiGG, VMH, KEGG or MetaCyc, so a group may be only a fragment of its pathway.

1. 3 Hydroxyacyl ACPCoA Transacylase
   (R)-3-Hydroxydecanoyl-[acyl-carrier protein] + CoA <=> Acyl carrier protein + (R)-Hydroxydecanoyl-CoA  (cytosol)

2. 3 Hydroxyacyl ACPCoA Transacylase
   (R)-3-Hydroxydodecanoyl-[acyl-carrier protein] + CoA <=> Acyl carrier protein + (R)-3-Hydroxydodecanoyl-CoA  (cytosol)

3. 3 Hydroxyacyl ACPCoA Transacylase
   (R)-3-Hydroxytetradecanoyl-[acyl-carrier protein] + CoA <=> Acyl carrier protein + (R)-3-hydroxytetradecanoyl-coa  (cytosol)

4. 3 Hydroxyacyl ACPCoA Transacylase
   (R)-3-Hydroxyhexanoyl-[acyl-carrier protein] + CoA <=> Acyl carrier protein + (R)-Hydroxyhexanoyl-CoA  (cytosol)

5. 3 Hydroxyacyl ACPCoA Transacylase
   (R)-3-Hydroxyoctanoyl-[acyl-carrier protein] + CoA <=> Acyl carrier protein + (R)-Hydroxyoctanoyl-CoA  (cytosol)

6. PHAPC80
   (R)-Hydroxyoctanoyl-CoA + Medium-chain length Polyhydroxyalkanoate growing. => CoA + C8:0-Medium-chain length Polyhydroxyalkanoate.  (cytosol)
   Genes: WP_011629975.1

7. DPHAPC80
   CoA + C8:0-Medium-chain length Polyhydroxyalkanoate. => (R)-Hydroxyoctanoyl-CoA + Medium-chain length Polyhydroxyalkanoate growing.  (cytosol)

8. 3R  3 Hydroxyacyl CoANADP oxidoreductase, EC 1.1.1.36
   3-Oxooctanoyl-CoA + H+ + NADPH <=> NADP+ + (R)-Hydroxyoctanoyl-CoA  (cytosol)
   Genes: WP_011629165.1

9. PHAPC100
   (R)-Hydroxydecanoyl-CoA + Medium-chain length Polyhydroxyalkanoate growing. => CoA + C10:0-Medium-chain length Polyhydroxyalkanoate.  (cytosol)
   Genes: WP_011629975.1

10. DPHAPC100
   CoA + C10:0-Medium-chain length Polyhydroxyalkanoate. => (R)-Hydroxydecanoyl-CoA + Medium-chain length Polyhydroxyalkanoate growing.  (cytosol)

11. 3R  3 Hydroxyacyl CoANADP oxidoreductase, EC 1.1.1.36
   3-Oxodecanoyl-CoA + H+ + NADPH <=> NADP+ + (R)-Hydroxydecanoyl-CoA  (cytosol)
   Genes: WP_011629165.1

12. PHAPC120
   (R)-3-Hydroxydodecanoyl-CoA + Medium-chain length Polyhydroxyalkanoate growing. => CoA + C12:0-Medium-chain length Polyhydroxyalkanoate.  (cytosol)
   Genes: WP_011629975.1

13. DPHAPC120
   CoA + C12:0-Medium-chain length Polyhydroxyalkanoate. => (R)-3-Hydroxydodecanoyl-CoA + Medium-chain length Polyhydroxyalkanoate growing.  (cytosol)

14. R  Hydroxyacyl CoANADP oxidoreductase
   3-Oxododecanoyl-CoA + H+ + NADPH <=> NADP+ + (R)-3-Hydroxydodecanoyl-CoA  (cytosol)
   Genes: WP_011629165.1

15. PHAPC121
   (R)-Hydroxydodecanoyl-5-en-CoA + Medium-chain length Polyhydroxyalkanoate growing. => CoA + C12:1-Medium-chain length Polyhydroxyalkanoate.  (cytosol)
   Genes: WP_011629975.1

16. DPHAPC121
   CoA + C12:1-Medium-chain length Polyhydroxyalkanoate. => (R)-Hydroxydodecanoyl-5-en-CoA + Medium-chain length Polyhydroxyalkanoate growing.  (cytosol)

17. PHAPC140
   (R)-3-hydroxytetradecanoyl-coa + Medium-chain length Polyhydroxyalkanoate growing. => CoA + C14:0-Medium-chain length Polyhydroxyalkanoate.  (cytosol)
   Genes: WP_011629975.1

18. DPHAPC140
   CoA + C14:0-Medium-chain length Polyhydroxyalkanoate. => (R)-3-hydroxytetradecanoyl-coa + Medium-chain length Polyhydroxyalkanoate growing.  (cytosol)

19. 3R  3 Hydroxyacyl CoANADP oxidoreductase, EC 1.1.1.36
   3-Oxotetradecanoyl-CoA + H+ + NADPH <=> NADP+ + (R)-3-hydroxytetradecanoyl-coa  (cytosol)
   Genes: WP_011629165.1

20. PHAPC141
   (R)-3-hydroxy-cis-myristol-7-eoyl-CoA + Medium-chain length Polyhydroxyalkanoate growing. => CoA + C14:1-Medium-chain length Polyhydroxyalkanoate.  (cytosol)
   Genes: WP_011629975.1

21. DPHAPC141
   CoA + C14:1-Medium-chain length Polyhydroxyalkanoate. => (R)-3-hydroxy-cis-myristol-7-eoyl-CoA + Medium-chain length Polyhydroxyalkanoate growing.  (cytosol)

22. PHAPC60
   (R)-Hydroxyhexanoyl-CoA + Medium-chain length Polyhydroxyalkanoate growing. => CoA + C6:0-Medium-chain length Polyhydroxyalkanoate  (cytosol)
   Genes: WP_011629975.1

23. DPHAPC60
   CoA + C6:0-Medium-chain length Polyhydroxyalkanoate => (R)-Hydroxyhexanoyl-CoA + Medium-chain length Polyhydroxyalkanoate growing.  (cytosol)

24. 3R  3 Hydroxyacyl CoANADP oxidoreductase, EC 1.1.1.36
   3-Oxohexanoyl-CoA + H+ + NADPH <=> NADP+ + (R)-Hydroxyhexanoyl-CoA  (cytosol)
   Genes: WP_011629165.1

Genes: WP_011629975.1, WP_011629165.1